Glycine biosynthesis in Nocardioides baekrokdamisoli

Class: Amino-acid biosynthesis. Proteins placed by automatic annotation (unreviewed entries).

Sub-pathway: glycine from L-serine
Step 1 of 1: glycine hydroxymethyltransferase (EC 2.1.2.1). Genes: glyA_1 (Back2_00950, A0A3G9IX15), glyA_2 (Back2_01410, A0A3G9IXE9)
  (6R)-5,10-methylene-5,6,7,8-tetrahydrofolate + glycine + H2O = (6S)-5,6,7,8-tetrahydrofolate + L-serine [RHEA:15481]
